# RNA biosynthesis > RNA polymerase II-dependent transcription > transcription co-activation > MEDIATOR complex > middle module

Organism: Durio zibethinus
Source: MapMan bin assignment (PLAZA 5.0)

RNA biosynthesis > RNA polymerase II-dependent transcription > transcription co-activation > MEDIATOR complex > middle module > component MED4 (1):
- Duzib106G1297

RNA biosynthesis > RNA polymerase II-dependent transcription > transcription co-activation > MEDIATOR complex > middle module > component MED7 (1):
Duzib093G0127

RNA biosynthesis > RNA polymerase II-dependent transcription > transcription co-activation > MEDIATOR complex > middle module > component MED9 (1):
Duzib235G1492

RNA biosynthesis > RNA polymerase II-dependent transcription > transcription co-activation > MEDIATOR complex > middle module > component MED10 (2):
Duzib205G1187, Duzib068G1021

RNA biosynthesis > RNA polymerase II-dependent transcription > transcription co-activation > MEDIATOR complex > middle module > component MED21 (2):
Duzib192G0451 Duzib235G0809

Identifier: 15.3.4.4.2
Parent bin: RNA biosynthesis > RNA polymerase II-dependent transcription > transcription co-activation > MEDIATOR complex
Child terms with annotated genes: RNA biosynthesis > RNA polymerase II-dependent transcription > transcription co-activation > MEDIATOR complex > middle module > component MED4 (1); RNA biosynthesis > RNA polymerase II-dependent transcription > transcription co-activation > MEDIATOR complex > middle module > component MED7 (1); RNA biosynthesis > RNA polymerase II-dependent transcription > transcription co-activation > MEDIATOR complex > middle module > component MED9 (1); RNA biosynthesis > RNA polymerase II-dependent transcription > transcription co-activation > MEDIATOR complex > middle module > component MED10 (2); RNA biosynthesis > RNA polymerase II-dependent transcription > transcription co-activation > MEDIATOR complex > middle module > component MED21 (2)
